Tetrahydrofolate biosynthesis in Deinococcus aerius

Class: Cofactor biosynthesis. Proteins placed by automatic annotation (unreviewed entries).

Sub-pathway: 2-amino-4-hydroxy-6-hydroxymethyl-7,8-dihydropteridine diphosphate from 7,8-dihydroneopterin triphosphate
Step 3 of 4: dihydroneopterin aldolase (EC 4.1.2.25). Genes: DAERI_060004 (A0A2I9CV18)
  7,8-dihydroneopterin = 6-hydroxymethyl-7,8-dihydropterin + glycolaldehyde [RHEA:10540]

Sub-pathway: 7,8-dihydrofolate from 2-amino-4-hydroxy-6-hydroxymethyl-7,8-dihydropteridine diphosphate and 4-aminobenzoate
Step 1 of 2: dihydropteroate synthase (EC 2.5.1.15). Genes: DAERI_060003 (A0A2I9CV21)
  (7,8-dihydropterin-6-yl)methyl diphosphate + 4-aminobenzoate = 7,8-dihydropteroate + diphosphate [RHEA:19949]

Not placed at a step:
Other members. Genes: DAERI_060005 (A0A2I9DY42)
